Organism: Amphibacillus marinus. Proteins placed by automatic annotation (unreviewed entries).

Sub-pathway: glycine from L-serine
Step 1 of 1: glycine hydroxymethyltransferase (EC 2.1.2.1). Genes: glyA (SAMN04488134_10583, A0A1H8N181)
  (6R)-5,10-methylene-5,6,7,8-tetrahydrofolate + glycine + H2O = (6S)-5,6,7,8-tetrahydrofolate + L-serine [RHEA:15481]

Pathway: glycine biosynthesis (amino-acid biosynthesis) in Amphibacillus marinus.
